One subsystem of EMBL GEMs Acinetobacter populi PBJ7, a genome-scale metabolic model of Acinetobacter populi PBJ7: 28 reactions and 43 genes.
The model file names no subsystems; reactions are grouped by the subsystem or pathway that their identifiers have in BiGG, VMH, KEGG or MetaCyc, so a group may be only a fragment of its pathway.

1. ATP synthase (four protons for one ATP) (periplasm), EC 3.6.3.14
   ADP [cytosol] + Phosphate [cytosol] + 4 H+ [periplasm] → ATP [cytosol] + 3 H+ [cytosol] + H2O [cytosol]
   Genes: WP_000424060.1 and WP_087619797.1 and WP_087619798.1 and WP_087619799.1 and WP_087619800.1 and WP_087619801.1 and WP_087619802.1 and WP_087619803.1

2. Cytochrome oxidase bd (ubiquinol-8: 2 protons)
   2 H+ [cytosol] + 0.5 O2 [cytosol] + Ubiquinol-8 [cytosol] → H2O [cytosol] + Ubiquinone-8 [cytosol] + 2 H+ [extracellular space]
   Genes: WP_087619166.1 and WP_087619167.1

3. Cytochrome oxidase bd (ubiquinol-8: 2 protons) (periplasm)
   2 H+ [cytosol] + 0.5 O2 [cytosol] + Ubiquinol-8 [cytosol] → H2O [cytosol] + Ubiquinone-8 [cytosol] + 2 H+ [periplasm]
   Genes: WP_087619166.1 and WP_087619167.1

4. Cytochrome oxidase bo3 (ubiquinol-8: 2.5 protons)
   2.5 H+ [cytosol] + 0.5 O2 [cytosol] + Ubiquinol-8 [cytosol] → H2O [cytosol] + Ubiquinone-8 [cytosol] + 2.5 H+ [extracellular space]
   Genes: WP_087621460.1 and WP_087621461.1 and WP_087621462.1 and WP_087621463.1

5. Cytochrome oxidase bo3 (ubiquinol-8: 4 protons) (periplasm)
   4 H+ [cytosol] + 0.5 O2 [cytosol] + Ubiquinol-8 [cytosol] → H2O [cytosol] + Ubiquinone-8 [cytosol] + 4 H+ [periplasm]
   Genes: WP_087621460.1 and WP_087621461.1 and WP_087621462.1 and WP_087621463.1

6. Glucose dehydrogenase (ubiquinone-8 as acceptor)
   Ubiquinone-8 [cytosol] + D-Glucose [extracellular space] + H2O [extracellular space] → Ubiquinol-8 [cytosol] + D-Gluconate [extracellular space] + H+ [extracellular space]
   Genes: WP_087619961.1

7. Glucose dehydrogenase (ubiquinone-8 as acceptor) (periplasm)
   Ubiquinone-8 [cytosol] + D-Glucose [periplasm] + H2O [periplasm] → Ubiquinol-8 [cytosol] + D-Gluconate [periplasm] + H+ [periplasm]
   Genes: WP_087619961.1 or WP_087621162.1 or WP_087621699.1

8. D-lactate dehydrogenase
   D-Lactate + Ubiquinone-8 → Pyruvate + Ubiquinol-8  (cytosol)
   Genes: WP_087619556.1

9. L-Lactate dehydrogenase (ubiquinone), EC 1.1.2.3
   L-Lactate + Ubiquinone-8 → Pyruvate + Ubiquinol-8  (cytosol)
   Genes: WP_087619555.1

10. NADH dehydrogenase (ubiquinone-8 & 3 protons) (periplasm), EC 1.6.5.3
   4 H+ [cytosol] + NADH [cytosol] + Ubiquinone-8 [cytosol] → NAD+ [cytosol] + Ubiquinol-8 [cytosol] + 3 H+ [periplasm]
   Genes: WP_087621679.1 and WP_087621680.1 and WP_087621681.1 and WP_087621682.1 and WP_087621683.1 and WP_087621684.1 and WP_087621685.1 and WP_087621686.1 and WP_087621687.1 and WP_087621688.1 and WP_087621689.1 and WP_087621690.1 and WP_087621691.1

11. NADH dehydrogenase (ubiquinone-8 )
   H+ + NADH + Ubiquinone-8 → NAD+ + Ubiquinol-8  (cytosol)
   Genes: WP_087620709.1

12. NADPH Quinone Reductase (Ubiquinone-8)
   H+ + NADPH + Ubiquinone-8 → NADP+ + Ubiquinol-8  (cytosol)
   Genes: WP_087618723.1

13. NAD transhydrogenase, EC 1.6.1.3
   NAD+ + NADPH → NADH + NADP+  (cytosol)
   Genes: WP_087620046.1 or (WP_087619299.1 and WP_087619301.1)

14. Nitrite Reductase (NADH), EC 1.7.1.4
   5 H+ + 3 NADH + Nitrite → 2 H2O + 3 NAD+ + Ammonium  (cytosol)

15. QRr
   H+ + NADPH + Ubiquinone → NADP+ + Ubiquinol  (cytosol)
   Genes: WP_087620458.1

16. NAD(P) transhydrogenase, EC 1.6.1.1
   NADH [cytosol] + NADP+ [cytosol] + 2 H+ [extracellular space] → 2 H+ [cytosol] + NAD+ [cytosol] + NADPH [cytosol]
   Genes: WP_087619299.1 and WP_087619301.1

17. NAD(P) transhydrogenase (periplasm), EC 1.6.1.1
   NADH [cytosol] + NADP+ [cytosol] + 2 H+ [periplasm] → 2 H+ [cytosol] + NAD+ [cytosol] + NADPH [cytosol]
   Genes: WP_087619299.1 and WP_087619301.1

18. Thioredoxin reductase (NADPH), EC 1.8.1.9
   H+ + NADPH + Oxidized thioredoxin → NADP+ + Reduced thioredoxin  (cytosol)
   Genes: WP_087620276.1 or WP_087620572.1 or WP_087621842.1 or (WP_087618989.1 and WP_087620276.1) or (WP_087620276.1 and WP_087621842.1)

19. Cytochrome oxidase bd (menaquinol-8: 2 protons) (periplasm)
   2 H+ [cytosol] + Menaquinol 8 [cytosol] + 0.5 O2 [cytosol] → H2O [cytosol] + Menaquinone 8 [cytosol] + 2 H+ [periplasm]
   Genes: WP_087619166.1 and WP_087619167.1

20. L-Lactate dehydrogenase (menaquinone), EC 1.1.2.3
   L-Lactate + Menaquinone 8 → Menaquinol 8 + Pyruvate  (cytosol)
   Genes: WP_087619555.1

21. Dimethyl sulfoxide reductase (Menaquinol 8) (periplasm)
   Menaquinol 8 [cytosol] + Dimethyl sulfoxide [periplasm] → Menaquinone 8 [cytosol] + Dimethyl sulfide [periplasm] + H2O [periplasm]

22. NADH dehydrogenase (menaquinone-8 & 0 protons)
   H+ + Menaquinone 8 + NADH → Menaquinol 8 + NAD+  (cytosol)
   Genes: WP_087620709.1 or WP_087621143.1

23. Tetrathionate Dehydrogenase menaquinone 8  periplasm
   Menaquinol 8 [cytosol] + Tetrathionate [periplasm] → Menaquinone 8 [cytosol] + 2 H+ [periplasm] + 2 Thiosulfate [periplasm]

24. NADH dehydrogenase (menaquinone-8 & 3 protons) (periplasm), EC 1.6.5.3
   4 H+ [cytosol] + Menaquinone 8 [cytosol] + NADH [cytosol] → Menaquinol 8 [cytosol] + NAD+ [cytosol] + 3 H+ [periplasm]
   Genes: WP_087621679.1 and WP_087621680.1 and WP_087621681.1 and WP_087621682.1 and WP_087621683.1 and WP_087621684.1 and WP_087621685.1 and WP_087621686.1 and WP_087621687.1 and WP_087621688.1 and WP_087621689.1 and WP_087621690.1 and WP_087621691.1

25. NADPH Quinone Reductase (Menaquinone-8)
   H+ + Menaquinone 8 + NADPH → Menaquinol 8 + NADP+  (cytosol)
   Genes: WP_087621143.1

26. NADH dehydrogenase (demethylmenaquinone-8 & 3 protons) (periplasm), EC 1.6.5.3
   2-Demethylmenaquinone 8 [cytosol] + 4 H+ [cytosol] + NADH [cytosol] → 2-Demethylmenaquinol 8 [cytosol] + NAD+ [cytosol] + 3 H+ [periplasm]
   Genes: WP_087621679.1 and WP_087621680.1 and WP_087621681.1 and WP_087621682.1 and WP_087621683.1 and WP_087621684.1 and WP_087621685.1 and WP_087621686.1 and WP_087621687.1 and WP_087621688.1 and WP_087621689.1 and WP_087621690.1 and WP_087621691.1

27. Trimethylamine N-oxide reductase (demethylmenaquinol 8) (periplasm)
   2-Demethylmenaquinol 8 [cytosol] + H+ [periplasm] + Trimethylamine N-oxide [periplasm] → 2-Demethylmenaquinone 8 [cytosol] + H2O [periplasm] + Trimethylamine [periplasm]

28. NADH dehydrogenase (demethylmenaquinone-8 & 0 protons)
   2-Demethylmenaquinone 8 + H+ + NADH → 2-Demethylmenaquinol 8 + NAD+  (cytosol)
   Genes: WP_087620709.1

Subsystem: Oxidative Phosphorylation